# Glycolysis / Gluconeogenesis - Streptomyces leeuwenhoekii
KEGG pathway sle00010
Organism: Streptomyces leeuwenhoekii (Prokaryotes > Bacteria > Actinomycetota > Streptomyces)
Projected from a reference pathway through KEGG orthologs, so not all of it need apply to this organism.
Class: Metabolism > Carbohydrate metabolism

[Glycolysis (Embden-Meyerhof pathway), glucose => pyruvate (module M00001, complete in this genome)]
1. alpha-D-Glucose => alpha-D-Glucose 6-phosphate. ATP + alpha-D-Glucose <=> ADP + alpha-D-Glucose 6-phosphate (R01786, EC 2.7.1.2). Catalysed by glucokinase: sle_50130, sle_60310, sle_39050, sle_14200, sle_13980. Alternatively: Polyphosphate + alpha-D-Glucose <=> Polyphosphate + alpha-D-Glucose 6-phosphate (R02189, EC 2.7.1.63). Catalysed by polyphosphate glucokinase: sle_26530.
2. alpha-D-Glucose 6-phosphate <=> D-Fructose 6-phosphate (R13199, EC 5.3.1.9). Catalysed by glucose-6-phosphate isomerase: sle_11640, sle_51990.
3. D-Fructose 6-phosphate => D-Fructose 1,6-bisphosphate. ATP + D-Fructose 6-phosphate <=> ADP + D-Fructose 1,6-bisphosphate (R00756, EC 2.7.1.11). Catalysed by ATP-dependent phosphofructokinase / diphosphate-dependent phosphofructokinase: sle_58830, sle_22320.
4. D-Fructose 1,6-bisphosphate <=> Glycerone phosphate + D-Glyceraldehyde 3-phosphate (R01068, EC 4.1.2.13). Catalysed by fructose-bisphosphate aldolase, class II: sle_33810, sle_60620.
5. Glycerone phosphate <=> D-Glyceraldehyde 3-phosphate. D-Glyceraldehyde 3-phosphate <=> Glycerone phosphate (R01015, EC 5.3.1.1). Catalysed by triosephosphate isomerase (TIM): sle_59930, sle_51950.
6. D-Glyceraldehyde 3-phosphate <=> 3-Phospho-D-glyceroyl phosphate. D-Glyceraldehyde 3-phosphate + Orthophosphate + NAD+ <=> 3-Phospho-D-glyceroyl phosphate + NADH + H+ (R01061, EC 1.2.1.12). Catalysed by glyceraldehyde 3-phosphate dehydrogenase (phosphorylating): sle_13240, sle_04210, sle_51930.
7. 3-Phospho-D-glyceroyl phosphate <=> 3-Phospho-D-glycerate. ATP + 3-Phospho-D-glycerate <=> ADP + 3-Phospho-D-glyceroyl phosphate (R01512, EC 2.7.2.3). Catalysed by phosphoglycerate kinase: sle_51940.
8. 3-Phospho-D-glycerate <=> 2-Phospho-D-glycerate. 2-Phospho-D-glycerate <=> 3-Phospho-D-glycerate (R01518, EC 5.4.2.11). Catalysed by 2,3-bisphosphoglycerate-dependent phosphoglycerate mutase: sle_38540.
9. 2-Phospho-D-glycerate <=> Phosphoenolpyruvate. 2-Phospho-D-glycerate <=> Phosphoenolpyruvate + H2O (R00658, EC 4.2.1.11). Catalysed by enolase 1/2/3: sle_41810.
10. Phosphoenolpyruvate => Pyruvate. ATP + Pyruvate <=> ADP + Phosphoenolpyruvate (R00200, EC 2.7.1.40). Catalysed by pyruvate kinase: sle_51250, sle_22350.

[Pyruvate oxidation, pyruvate => acetyl-CoA (module M00307, complete in this genome)]
1. Pyruvate + Thiamin diphosphate => 2-(alpha-Hydroxyethyl)thiamine diphosphate. Pyruvate + Thiamin diphosphate <=> 2-(alpha-Hydroxyethyl)thiamine diphosphate + CO2 (R00014, EC 1.2.4.1). Catalysed by pyruvate dehydrogenase E1 component: sle_48240, sle_49570.
2. 2-(alpha-Hydroxyethyl)thiamine diphosphate + Enzyme N6-(lipoyl)lysine <=> [Dihydrolipoyllysine-residue acetyltransferase] S-acetyldihydrolipoyllysine + Thiamin diphosphate (R03270, EC 1.2.4.1). Catalysed by pyruvate dehydrogenase E1 component: sle_48240, sle_49570.
3. [Dihydrolipoyllysine-residue acetyltransferase] S-acetyldihydrolipoyllysine <=> Acetyl-CoA + Enzyme N6-(dihydrolipoyl)lysine. Acetyl-CoA + Enzyme N6-(dihydrolipoyl)lysine <=> CoA + [Dihydrolipoyllysine-residue acetyltransferase] S-acetyldihydrolipoyllysine (R02569, EC 2.3.1.12). Catalysed by pyruvate dehydrogenase E2 component (dihydrolipoyllysine-residue acetyltransferase): sle_49590.
Alternative to steps 1-3: Pyruvate => Acetyl-CoA. Pyruvate + CoA + NAD+ <=> Acetyl-CoA + CO2 + NADH + H+ (R00209, EC 1.2.1.104). Catalysed by pyruvate dehydrogenase E1 component: sle_48240, sle_49570; dihydrolipoyl dehydrogenase: sle_15980, sle_49600; pyruvate dehydrogenase E2 component (dihydrolipoyllysine-residue acetyltransferase): sle_49590. Alternatively: 2 Reduced ferredoxin + Acetyl-CoA + CO2 + 2 H+ <=> 2 Oxidized ferredoxin + Pyruvate + CoA (R01196, EC 1.2.7.11). Catalysed by 2-oxoglutarate/2-oxoacid ferredoxin oxidoreductase subunit alpha: sle_30300; 2-oxoglutarate/2-oxoacid ferredoxin oxidoreductase subunit beta: sle_30310.
4. Enzyme N6-(dihydrolipoyl)lysine <=> Enzyme N6-(lipoyl)lysine. Enzyme N6-(dihydrolipoyl)lysine + NAD+ <=> Enzyme N6-(lipoyl)lysine + NADH + H+ (R07618, EC 1.8.1.4). Catalysed by dihydrolipoyl dehydrogenase: sle_15980, sle_49600.

[Further reactions]
D-Fructose 1,6-bisphosphate => D-Fructose 6-phosphate. D-Fructose 1,6-bisphosphate + H2O <=> D-Fructose 6-phosphate + Orthophosphate (R00762, EC 3.1.3.11). Catalysed by fructose-1,6-bisphosphatase II: sle_26610.
beta-D-Glucose => beta-D-Glucose 6-phosphate. ATP + beta-D-Glucose <=> ADP + beta-D-Glucose 6-phosphate (R01600, EC 2.7.1.2). Catalysed by glucokinase: sle_50130, sle_60310, sle_39050, sle_14200, sle_13980.
alpha-D-Glucose 6-phosphate <=> beta-D-Glucose 6-phosphate (R02739, EC 5.3.1.9). Catalysed by glucose-6-phosphate isomerase: sle_11640, sle_51990.
alpha-D-Glucose 6-phosphate <=> beta-D-Fructose 6-phosphate (R02740, EC 5.3.1.9). Catalysed by glucose-6-phosphate isomerase: sle_11640, sle_51990.
D-Fructose 6-phosphate <=> D-Fructose 1,6-bisphosphate. Diphosphate + D-Fructose 6-phosphate <=> Orthophosphate + D-Fructose 1,6-bisphosphate (R00764, EC 2.7.1.90). Catalysed by ATP-dependent phosphofructokinase / diphosphate-dependent phosphofructokinase: sle_58830, sle_22320.
Pyruvate <=> Phosphoenolpyruvate. ATP + Pyruvate + Orthophosphate <=> AMP + Phosphoenolpyruvate + Diphosphate (R00206, EC 2.7.9.1). Catalysed by pyruvate, orthophosphate dikinase: sle_47250.
Ethanol <=> Acetaldehyde. Ethanol + NADP+ <=> Acetaldehyde + NADPH + H+ (R00746, EC 1.1.1.2). Catalysed by alcohol dehydrogenase (NADP+): sle_27390.
Ethanol <=> Acetaldehyde. Ethanol + NAD+ <=> Acetaldehyde + NADH + H+ (R00754, EC 1.1.1.1). Catalysed by S-(hydroxymethyl)glutathione dehydrogenase / alcohol dehydrogenase: sle_54110; alcohol dehydrogenase, propanol-preferring: sle_65540.

[Modules complete in this genome]
Glycolysis, core module involving three-carbon compounds (M00002)
Gluconeogenesis, oxaloacetate => fructose-6P (M00003)
Glycolysis (Embden-Meyerhof pathway), glucose => pyruvate (M00001)
Pyruvate oxidation, pyruvate => acetyl-CoA (M00307)
